Pathway: Ether lipid metabolism - Aequoribacter fuscus
KEGG pathway afus00565
Organism: Aequoribacter fuscus (Prokaryotes > Bacteria > other Gammaproteobacteria > Aequoribacter)
Projected from a reference pathway through KEGG orthologs, so not all of it need apply to this organism.
Class: Metabolism > Lipid metabolism

## Reactions
O-1-Alk-1-enyl-2-acyl-sn-glycero-3-phosphoethanolamine => 1-(1-Alkenyl)-sn-glycero-3-phosphoethanolamine. O-1-Alk-1-enyl-2-acyl-sn-glycero-3-phosphoethanolamine + H2O <=> 1-(1-Alkenyl)-sn-glycero-3-phosphoethanolamine + Carboxylate (R07379, EC 3.1.1.4). Catalysed by TAG lipase / steryl ester hydrolase / phospholipase A2 / LPA acyltransferase: EYZ66_07915.
1-Radyl-2-acyl-sn-glycero-3-phosphocholine => 1-Organyl-2-lyso-sn-glycero-3-phosphocholine. 1-Radyl-2-acyl-sn-glycero-3-phosphocholine + H2O <=> 1-Organyl-2-lyso-sn-glycero-3-phosphocholine + Carboxylate (R07387, EC 3.1.1.4). Catalysed by TAG lipase / steryl ester hydrolase / phospholipase A2 / LPA acyltransferase: EYZ66_07915.
Acylglycerone phosphate => O-Alkylglycerone phosphate. Acylglycerone phosphate + Long-chain alcohol <=> O-Alkylglycerone phosphate + Long-chain acid anion (R04311, EC 2.5.1.26). Catalysed by alkyldihydroxyacetonephosphate synthase: EYZ66_06565.
